Pathway: O-Antigen nucleotide sugar biosynthesis - Phascolarctobacterium succinatutens
KEGG pathway psuc00541
Organism: Phascolarctobacterium succinatutens (Prokaryotes > Bacteria > other Bacillota > Phascolarctobacterium)
Genes are placed on KEGG's reference pathway by orthology. The organism may not use every step.
Only part of this genome's gene assignments is listed here.
Class: Metabolism > Glycan biosynthesis and metabolism

Reactions:
* dTDP-glucose => dTDP-4-oxo-6-deoxy-D-glucose. dTDP-glucose <=> dTDP-4-oxo-6-deoxy-D-glucose + H2O (R06513, EC 4.2.1.46). Catalysed by dTDP-glucose 4,6-dehydratase: rfbB (M5E81_09145).
